L-threonine biosynthesis in Solidesulfovibrio magneticus RS-1

Class: Amino-acid biosynthesis. Proteins placed by automatic annotation (unreviewed entries).

Sub-pathway: L-threonine from L-aspartate
Step 1 of 5: aspartate kinase (EC 2.7.2.4). Genes: DMR_17890 (C4XQB5)
  L-aspartate + ATP = 4-phospho-L-aspartate + ADP [RHEA:23776]
Step 2 of 5: aspartate-semialdehyde dehydrogenase (EC 1.2.1.11). Genes: asd (DMR_16050, C4XPB5)
  L-aspartate 4-semialdehyde + phosphate + NADP(+) = 4-phospho-L-aspartate + NADPH + H(+) [RHEA:24284]
Step 3 of 5: homoserine dehydrogenase (EC 1.1.1.3). Genes: hom (DMR_28990, C4XHL6)
  L-homoserine + NADP(+) = L-aspartate 4-semialdehyde + NADPH + H(+) [RHEA:15761]
